# NAC2 targets

Organism: Arabidopsis thaliana
Source: PlantRegMap

Targets from ChIP-seq or literature (2):
AT4G33150, GLX1

Transcription factor gene: AT3G15510
